L-arginine degradation via AST pathway in Sphingobium herbicidovorans NBRC 16415

Class: Amino-acid degradation. Proteins placed by automatic annotation (unreviewed entries).

Sub-pathway: L-glutamate and succinate from L-arginine
Step 2 of 5: N-succinylarginine dihydrolase (EC 3.5.3.23). Genes: astB (BV98_003513, A0A086P5K9)
  N(2)-succinyl-L-arginine + 2 H2O + 2 H(+) = N(2)-succinyl-L-ornithine + 2 NH4(+) + CO2 [RHEA:19533]
